Pathway: Glyoxylate and dicarboxylate metabolism - Haloquadratum walsbyi C23
KEGG pathway hwc00630
Organism: Haloquadratum walsbyi C23 (Prokaryotes > Archaea > Methanobacteriota > Haloquadratum)
Projected from a reference pathway through KEGG orthologs, so not all of it need apply to this organism.
Class: Metabolism > Carbohydrate metabolism

[Glyoxylate cycle (module M00012, complete in this genome)]
Step 1: Acetyl-CoA + Oxaloacetate <=> Citrate. Citrate + CoA <=> Acetyl-CoA + H2O + Oxaloacetate (R00351, EC 2.3.3.1, 2.3.3.5). Catalysed by citrate synthase: citZ (Hqrw_1411).
Step 2: Citrate <=> cis-Aconitate. Citrate <=> cis-Aconitate + H2O (R01325, EC 4.2.1.3). Catalysed by aconitate hydratase: citB (Hqrw_3652).
Step 3: cis-Aconitate <=> Isocitrate. Isocitrate <=> cis-Aconitate + H2O (R01900, EC 4.2.1.3). Catalysed by aconitate hydratase: citB.
Step 4: Isocitrate => Glyoxylate. Isocitrate <=> Succinate + Glyoxylate (R00479, EC 4.1.3.1). Catalysed by isocitrate/methylisocitrate lyase: aceA (Hqrw_3626).
Step 5: Acetyl-CoA + Glyoxylate => (S)-Malate. L-Malyl-CoA <=> Acetyl-CoA + Glyoxylate (R00473, EC 4.1.3.24). Catalysed by bifunctional (S)-malyl-CoA lyase/thioesterase: aceB (Hqrw_1842). Then: L-Malyl-CoA + H2O <=> (S)-Malate + CoA (R10612, EC 3.1.2.30). Catalysed by bifunctional (S)-malyl-CoA lyase/thioesterase: aceB.
Step 6: (S)-Malate <=> Oxaloacetate. (S)-Malate + NAD+ <=> Oxaloacetate + NADH + H+ (R00342, EC 1.1.1.37). Catalysed by malate dehydrogenase: mdh (Hqrw_3988).

[Propanoyl-CoA metabolism, propanoyl-CoA => succinyl-CoA (module M00741, complete in this genome)]
Step 1: Propanoyl-CoA => (S)-Methylmalonyl-CoA. ATP + Propanoyl-CoA + HCO3- <=> ADP + Orthophosphate + (S)-Methylmalonyl-CoA (R01859, EC 6.4.1.3). Catalysed by acetyl-CoA/propionyl-CoA/long-chain acyl-CoA carboxylase, biotin carboxylase, biotin carboxyl carrier protein: pccA (Hqrw_3306); acetyl-CoA/propionyl-CoA carboxylase carboxyl transferase subunit: pccB (Hqrw_3534); acetyl-CoA/propionyl-CoA carboxylase, PccX subunit: pccX (Hqrw_3533).
Step 2: (S)-Methylmalonyl-CoA => (R)-Methylmalonyl-CoA. (R)-Methylmalonyl-CoA <=> (S)-Methylmalonyl-CoA (R02765, EC 5.1.99.1). Catalysed by methylmalonyl-CoA/ethylmalonyl-CoA epimerase: mce (Hqrw_2663).
Step 3: (R)-Methylmalonyl-CoA <=> Succinyl-CoA (R00833, EC 5.4.99.2). Catalysed by methylmalonyl-CoA mutase, N-terminal domain: mmcA (Hqrw_2661); methylmalonyl-CoA mutase, C-terminal domain: mmcB (Hqrw_2545).

[Further reactions]
Acetyl-CoA => Acetoacetyl-CoA. 2 Acetyl-CoA <=> CoA + Acetoacetyl-CoA (R00238, EC 2.3.1.9). Catalysed by acetyl-CoA C-acetyltransferase: acaB1 (Hqrw_1699), acaB2 (Hqrw_2551).
(R)-3-Hydroxybutanoyl-CoA => Crotonoyl-CoA. (R)-3-Hydroxybutanoyl-CoA <=> Crotonoyl-CoA + H2O (R03027, EC 4.2.1.55). Catalysed by 3-hydroxybutyryl-CoA dehydratase: phaJ (Hqrw_2560).
(2S)-Ethylmalonyl-CoA <=> (2R)-Ethylmalonyl-CoA (R09979, EC 5.1.99.1). Catalysed by methylmalonyl-CoA/ethylmalonyl-CoA epimerase: mce.
2-Phosphoglycolate => Glycolate. 2-Phosphoglycolate + H2O <=> Glycolate + Orthophosphate (R01334, EC 3.1.3.18). Catalysed by phosphoglycolate phosphatase: Hqrw_3160, Hqrw_3867, Hqrw_3991; phosphoglycolate phosphatase: Hqrw_3007.
Glycine => L-Serine. 5,10-Methylenetetrahydrofolate + Glycine + H2O <=> Tetrahydrofolate + L-Serine (R00945, EC 2.1.2.1). Catalysed by glycine hydroxymethyltransferase: glyA (Hqrw_3163).
Glycine => Ammonia. Glycine + Tetrahydrofolate + NAD+ <=> 5,10-Methylenetetrahydrofolate + Ammonia + CO2 + NADH + H+ (R01221, EC 1.4.1.27). Catalysed by glycine cleavage system T protein (aminomethyltransferase): Hqrw_3646.
Formate <=> CO2. Formate + NAD+ <=> H+ + CO2 + NADH (R00519, EC 1.17.1.9). Catalysed by formate dehydrogenase major subunit: Hqrw_1163, Hqrw_1165.
L-Glutamate => L-Glutamine. ATP + L-Glutamate + Ammonia <=> ADP + Orthophosphate + L-Glutamine (R00253, EC 6.3.1.2). Catalysed by glutamine synthetase: glnA (Hqrw_4055).
L-Glutamine + 2-Oxoglutarate => L-Glutamate. 2 L-Glutamate + 2 Oxidized ferredoxin <=> L-Glutamine + 2-Oxoglutarate + 2 Reduced ferredoxin + 2 H+ (R00021, EC 1.4.7.1). Catalysed by glutamate synthase (ferredoxin): gltB (Hqrw_1833).
D-Glycerate => 2-Phospho-D-glycerate. D-Glycerate + ATP <=> 2-Phospho-D-glycerate + ADP (R08572, EC 2.7.1.165). Catalysed by glycerate 2-kinase: Hqrw_1783.
Acetate => Acetyl-CoA. ATP + Acetate + CoA <=> AMP + Diphosphate + Acetyl-CoA (R00235, EC 6.2.1.1). Catalysed by acetyl-CoA synthetase: acs1 (Hqrw_1639).
4-Hydroxy-2-oxoglutarate <=> Pyruvate + Glyoxylate (R00470, EC 4.1.3.42). Catalysed by 2-dehydro-3-deoxyphosphogluconate aldolase / (4S)-4-hydroxy-2-oxoglutarate aldolase: kdgA (Hqrw_1592).
N-Formylderivatives => Formate. Formamide + H2O <=> Formate + Ammonia (R00524, EC 3.5.1.49). Catalysed by formamidase: fmdA (Hqrw_3139).
N-Formylderivatives => Formate. 10-Formyltetrahydrofolate + H2O <=> Formate + Tetrahydrofolate (R00944, EC 3.5.1.10). Catalysed by formyltetrahydrofolate deformylase: purU (Hqrw_3670).

[Compounds on the reference map, across all species]
Oxygen; CO2; Ammonia; Pyruvate; Acetyl-CoA; L-Glutamate; 2-Oxoglutarate; Hydrogen peroxide; Oxaloacetate; Glycine; Succinate; Glyoxylate; Formate; L-Glutamine; L-Serine; Succinyl-CoA; Propanoyl-CoA; Butanoyl-CoA; (S)-Malate; Citrate; Glycolate; Hydroxypyruvate; 3-Phospho-D-glycerate; Oxalate; D-Glycerate; Glycolaldehyde; Isocitrate; Oxalyl-CoA; Acetoacetyl-CoA; cis-Aconitate; meso-Tartaric acid; 2-Phospho-D-glycerate; (S)-Methylmalonyl-CoA; Formyl-CoA; Crotonoyl-CoA; Pentanoyl-CoA; (R,R)-Tartaric acid; Dihydroxyfumarate; 2-Phosphoglycolate; 4-Hydroxy-2-oxoglutarate; 2-Hydroxy-3-oxopropanoate; D-Ribulose 1,5-bisphosphate; (R)-Methylmalonyl-CoA; Ethylene glycol; Mesaconate; 3-Ethylmalate; 3-Oxalomalate; 3-Propylmalate; Formyl phosphate; 2-Hydroxy-3-oxoadipate; 2-Hydroxy-3-oxosuccinate; trans-2,3-Epoxysuccinate; (R)-3-Hydroxybutanoyl-CoA; L-threo-3-Methylaspartate; L-Malyl-CoA; L-erythro-3-Methylmalyl-CoA; 2-Methylfumaryl-CoA; N-Formylderivatives; (2S)-Ethylmalonyl-CoA; (2S)-Methylsuccinyl-CoA; (2R)-Ethylmalonyl-CoA

[Modules complete in this genome]
Glyoxylate cycle (M00012)
Propanoyl-CoA metabolism, propanoyl-CoA => succinyl-CoA (M00741)
